Pathway: Amino sugar and nucleotide sugar metabolism - Arvicola amphibius (Eurasian water vole)
KEGG pathway aamp00520
Organism: Arvicola amphibius (Eurasian water vole) (Eukaryotes > Animals > Mammals > Rodents)
Genes are placed on KEGG's reference pathway by orthology. The organism may not use every step.
Class: Metabolism > Glycan biosynthesis and metabolism

[UDP-GlcNAc biosynthesis, eukaryotes, Fru-6P => UDP-GlcNAc (module M00892, complete in this genome)]
(1) D-Fructose 6-phosphate => D-Glucosamine 6-phosphate. L-Glutamine + D-Fructose 6-phosphate <=> L-Glutamate + D-Glucosamine 6-phosphate (R00768, EC 2.6.1.16). Catalysed by glutamine---fructose-6-phosphate transaminase (isomerizing): Gfpt1 (119806840), Gfpt2 (119812571).
(2) D-Glucosamine 6-phosphate => N-Acetyl-D-glucosamine 6-phosphate. Acetyl-CoA + D-Glucosamine 6-phosphate <=> CoA + N-Acetyl-D-glucosamine 6-phosphate (R02058, EC 2.3.1.4). Catalysed by glucosamine-phosphate N-acetyltransferase: Gnpnat1 (119799957), 119817041.
(3) N-Acetyl-D-glucosamine 6-phosphate <=> N-Acetyl-alpha-D-glucosamine 1-phosphate (R08193, EC 5.4.2.3). Catalysed by phosphoacetylglucosamine mutase: Pgm3 (119810472).
(4) N-Acetyl-alpha-D-glucosamine 1-phosphate => UDP-N-acetyl-alpha-D-glucosamine. UTP + N-Acetyl-alpha-D-glucosamine 1-phosphate <=> Diphosphate + UDP-N-acetyl-alpha-D-glucosamine (R00416, EC 2.7.7.23). Catalysed by UDP-N-acetylglucosamine/UDP-N-acetylgalactosamine diphosphorylase: Uap1l1 (119819063), Uap1 (119827472).

[UDP-Glc biosynthesis, Glc => UDP-Glc (module M00549, complete in this genome)]
(1) alpha-D-Glucose => alpha-D-Glucose 6-phosphate. ATP + alpha-D-Glucose <=> ADP + alpha-D-Glucose 6-phosphate (R01786, EC 2.7.1.1, 2.7.1.2). Catalysed by hexokinase: Hk2 (119806784), Hk3 (119817811), Hk1 (119822689), Hkdc1 (119822980); glucokinase: Gck (119820164).
(2) alpha-D-Glucose 6-phosphate <=> D-Glucose 1-phosphate. D-Glucose 1-phosphate <=> alpha-D-Glucose 6-phosphate (R00959, EC 5.4.2.2). Catalysed by phosphoglucomutase: Pgm1 (119816454); phosphoglucomutase / phosphopentomutase: Pgm2 (119801435).
(3) D-Glucose 1-phosphate <=> UDP-glucose. UTP + D-Glucose 1-phosphate <=> Diphosphate + UDP-glucose (R00289, EC 2.7.7.9). Catalysed by UTP--glucose-1-phosphate uridylyltransferase: Ugp2 (119826384).

[GDP-Man biosynthesis, Man => GDP-Man (module M01015, complete in this genome)]
(1) D-Mannose => D-Mannose 6-phosphate. ATP + D-Mannose <=> ADP + D-Mannose 6-phosphate (R01326, EC 2.7.1.1). Catalysed by hexokinase: Hk2, Hk3, Hk1, Hkdc1.
(2) D-Mannose 6-phosphate <=> D-Mannose 1-phosphate (R01818, EC 5.4.2.8). Catalysed by phosphomannomutase: Pmm2 (119811316), Pmm1 (119823156).
(3) D-Mannose 1-phosphate <=> GDP-mannose. GTP + D-Mannose 1-phosphate <=> Diphosphate + GDP-mannose (R00885, EC 2.7.7.13). Catalysed by mannose-1-phosphate guanylyltransferase: Gmppb (119809749), Gmppa (119821965).

[UDP-Gal biosynthesis, Gal => UDP-Gal (module M00554, complete in this genome)]
(1) alpha-D-Galactose => alpha-D-Galactose 1-phosphate. ATP + alpha-D-Galactose <=> ADP + alpha-D-Galactose 1-phosphate (R01092, EC 2.7.1.6). Catalysed by galactokinase: Galk1 (119812430).
(2) alpha-D-Galactose 1-phosphate <=> UDP-alpha-D-galactose. UDP-glucose + alpha-D-Galactose 1-phosphate <=> D-Glucose 1-phosphate + UDP-alpha-D-galactose (R00955, EC 2.7.7.12). Catalysed by UDPglucose--hexose-1-phosphate uridylyltransferase: Galt (119826710).

[GDP-L-Fuc biosynthesis, L-Fuc => GDP-L-Fuc (module M01001, complete in this genome)]
(1) L-Fucose => L-Fucose 1-phosphate. ATP + L-Fucose <=> ADP + L-Fucose 1-phosphate (R03161, EC 2.7.1.52). Catalysed by fucokinase: Fcsk (119801916).
(2) L-Fucose 1-phosphate <=> GDP-L-fucose. GTP + L-Fucose 1-phosphate <=> Diphosphate + GDP-L-fucose (R01951, EC 2.7.7.30). Catalysed by fucose-1-phosphate guanylyltransferase: Fpgt (119801277).

[UDP-Xyl/L-Ara biosynthesis, UDP-Glc => UDP-Xyl => UDP-L-Ala (module M00997, partly present)]
(1) UDP-glucose => UDP-glucuronate. UDP-glucose + H2O + 2 NAD+ <=> UDP-glucuronate + 2 NADH + 2 H+ (R00286, EC 1.1.1.22). Catalysed by UDPglucose 6-dehydrogenase: Ugdh (119811321).
(2) UDP-glucuronate => UDP-D-xylose. UDP-glucuronate <=> UDP-D-xylose + CO2 (R01384, EC 4.1.1.35). Catalysed by UDP-glucuronate decarboxylase: Uxs1 (119823844).
(3) UDP-D-xylose <=> UDP-L-arabinose. Reaction R01473. No gene is listed for this step.

[Further reactions]
* N-Acetyl-alpha-D-galactosamine 1-phosphate <=> UDP-N-acetyl-D-galactosamine. UTP + N-Acetyl-alpha-D-galactosamine 1-phosphate <=> Diphosphate + UDP-N-acetyl-D-galactosamine (R10183, EC 2.7.7.83). Catalysed by UDP-N-acetylglucosamine/UDP-N-acetylgalactosamine diphosphorylase: Uap1l1, Uap1.
* N-Acetyl-D-glucosamine => N-Acetyl-D-glucosamine 6-phosphate. ATP + N-Acetyl-D-glucosamine <=> ADP + N-Acetyl-D-glucosamine 6-phosphate (R01201, EC 2.7.1.59). Catalysed by N-acetylglucosamine kinase: Nagk (119808240).
* D-Fructose 6-phosphate <=> D-Mannose 6-phosphate. D-Mannose 6-phosphate <=> D-Fructose 6-phosphate (R00772, EC 5.3.1.8). Catalysed by mannose-6-phosphate isomerase: Mpi (119808961).
* UDP-glucose <=> UDP-alpha-D-galactose (R00291, EC 5.1.3.2). Catalysed by UDP-glucose 4-epimerase: Gale (119817455).
* D-Glucosamine 6-phosphate => D-Fructose 6-phosphate. D-Glucosamine 6-phosphate + H2O <=> D-Fructose 6-phosphate + Ammonia (R00765, EC 3.5.99.6). Catalysed by glucosamine-6-phosphate deaminase: Gnpda1 (119814872), Gnpda2 (119825960).
* Chitin => N-Acetyl-D-glucosamine. Chitin + H2O <=> N-Acetyl-D-glucosamine + Chitin (R01206, EC 3.2.1.14). Catalysed by chitinase: 119800956.
* N-Acetyl-D-glucosamine <=> N-Acetyl-D-mannosamine (R01207, EC 5.1.3.8). Catalysed by N-acylglucosamine 2-epimerase: Renbp (119804716).
* N-Acetyl-D-mannosamine => N-Acetyl-D-mannosamine 6-phosphate. ATP + N-Acetyl-D-mannosamine <=> ADP + N-Acetyl-D-mannosamine 6-phosphate (R02705, EC 2.7.1.60). Catalysed by bifunctional UDP-N-acetylglucosamine 2-epimerase / N-acetylmannosamine kinase: Gne (119825908).
* N-Acetyl-D-glucosamine 6-phosphate => D-Glucosamine 6-phosphate. N-Acetyl-D-glucosamine 6-phosphate + H2O <=> D-Glucosamine 6-phosphate + Acetate (R02059, EC 3.5.1.25). Catalysed by N-acetylglucosamine-6-phosphate deacetylase: Amdhd2 (119813559).
* D-Glucosamine => D-Glucosamine 6-phosphate. ATP + D-Glucosamine <=> ADP + D-Glucosamine 6-phosphate (R01961, EC 2.7.1.1). Catalysed by hexokinase: Hk2, Hk3, Hk1, Hkdc1.
* Chitin => Chitobiose. Chitin + H2O <=> Chitobiose + Chitin (R02334, EC 3.2.1.14). Catalysed by chitinase: 119800956.
* Chitobiose => N-Acetyl-D-glucosamine. Chitobiose + H2O <=> 2 N-Acetyl-D-glucosamine (R00022, EC 3.2.1.52). Catalysed by hexosaminidase: Hexa (119810409), Hexb (119810774).
* alpha-D-Glucose 6-phosphate <=> beta-D-Fructose 6-phosphate (R02740, EC 5.3.1.9). Catalysed by glucose-6-phosphate isomerase: Gpi (119820359).
* alpha-D-Glucose 6-phosphate <=> D-Fructose 6-phosphate (R13199, EC 5.3.1.9). Catalysed by glucose-6-phosphate isomerase: Gpi.
* D-Fructose => D-Fructose 6-phosphate. ATP + D-Fructose <=> ADP + D-Fructose 6-phosphate (R00760, EC 2.7.1.1). Catalysed by hexokinase: Hk2, Hk3, Hk1, Hkdc1.
* N-Acetyl-D-galactosamine => N-Acetyl-alpha-D-galactosamine 1-phosphate. N-Acetyl-D-galactosamine + ATP <=> N-Acetyl-alpha-D-galactosamine 1-phosphate + ADP (R08967, EC 2.7.1.157). Catalysed by N-acetylgalactosamine kinase: Galk2 (119814350).

[Modules complete in this genome]
* UDP-Glc biosynthesis, Glc => UDP-Glc (M00549)
* UDP-Gal biosynthesis, Gal => UDP-Gal (M00554)
* UDP-GlcNAc biosynthesis, eukaryotes, Fru-6P => UDP-GlcNAc (M00892)
* UDP-GlcNAc biosynthesis, GlcNAc => UDP-GlcNAc (M01003)
* GDP-Man biosynthesis, Man => GDP-Man (M01015)
* GDP-L-Fuc biosynthesis, L-Fuc => GDP-L-Fuc (M01001)
* GDP-Man biosynthesis, Fru-6P => GDP-Man (M01000)
